Ligand: lamb1b
Organism: Danio rerio

Receptors in cell-cell communication lists:
1. ITGA1_ITGB1: listed by CellChatDB; LAMININ signalling; ecm-receptor; KEGG: mmu04512
2. ITGA2_ITGB1: listed by CellChatDB; LAMININ signalling; ecm-receptor; KEGG: mmu04512
3. ITGA3_ITGB1: listed by CellChatDB; LAMININ signalling; ecm-receptor; KEGG: mmu04512
4. ITGA6_ITGB1: listed by CellChatDB; LAMININ signalling; ecm-receptor; KEGG: mmu04512
5. ITGA7_ITGB1: listed by CellChatDB; LAMININ signalling; ecm-receptor; KEGG: mmu04512
6. ITGA9_ITGB1: listed by CellChatDB; LAMININ signalling; ecm-receptor; KEGG: mmu04512
7. cd44a: listed by CellChatDB; LAMININ signalling; ecm-receptor; KEGG: mmu04512
8. cd44b: listed by CellChatDB; LAMININ signalling; ecm-receptor; KEGG: mmu04512
9. dag1: listed by CellChatDB; LAMININ signalling; ecm-receptor; KEGG: mmu04512
10. itga6a+itgb4: listed by CellChatDB; LAMININ signalling; ecm-receptor; KEGG: mmu04512
11. itga6b+itgb4: listed by CellChatDB; LAMININ signalling; ecm-receptor; KEGG: mmu04512
12. itgav+itgb8: listed by CellChatDB; LAMININ signalling; ecm-receptor; KEGG: mmu04512
13. sv2a: listed by CellChatDB; LAMININ signalling; ecm-receptor; KEGG: mmu04512
14. sv2ba: listed by CellChatDB; LAMININ signalling; ecm-receptor; KEGG: mmu04512
15. sv2bb: listed by CellChatDB; LAMININ signalling; ecm-receptor; KEGG: mmu04512
16. sv2ca: listed by CellChatDB; LAMININ signalling; ecm-receptor; KEGG: mmu04512